RNA processing > RNA modification > tRNA methylation > TRM11-TRM112 tRNA guanosine-methyltransferase complex > component TRM112
Lotus japonicus, MapMan bin assignment (PLAZA 5.0)

Identifier: 16.5.7.5.2
Parent bin: RNA processing > RNA modification > tRNA methylation > TRM11-TRM112 tRNA guanosine-methyltransferase complex

Genes assigned to this bin (1):
- Lj2g0026973
